# Multi-process regulation > pyrophosphate homeostasis > proton-translocating pyrophosphatase (VHP1)

Organism: Fragaria vesca
Source: MapMan bin assignment (PLAZA 5.0)

Genes assigned to this bin (3):
- FvH4_1g02190
- FvH4_6g07370
- FvH4_6g29320

Identifier: 27.6.3
Parent bin: Multi-process regulation > pyrophosphate homeostasis
